Glycerophospholipid metabolism in Phenylobacterium zucineum HLK1

Class: Membrane lipid metabolism. Proteins placed by automatic annotation (unreviewed entries).

Member: glycerol-3-phosphate dehydrogenase [NAD(P)(+)] (EC 1.1.1.94); glycerol-3-phosphate dehydrogenase (NAD(+)) (EC 1.1.1.8). Genes: gpsA (PHZ_c3407, B4RC23)
  sn-glycerol 3-phosphate + NAD(+) = dihydroxyacetone phosphate + NADH + H(+) [RHEA:11092]
  sn-glycerol 3-phosphate + NADP(+) = dihydroxyacetone phosphate + NADPH + H(+) [RHEA:11096]
